Organism: Aquilegia oxysepala
Source: MapMan bin assignment (PLAZA 5.0)

Genes assigned to this bin (1):
- Aqoxy7G03961

MapMan bin: Protein biosynthesis > organelle machinery > mitochondrial ribosome > large ribosomal subunit proteome > component mtRPL19
Identifier: 17.7.1.1.18
Parent bin: Protein biosynthesis > organelle machinery > mitochondrial ribosome > large ribosomal subunit proteome
